cGMP-dependent protein kinase (cGMP-dependent protein kinase 1, PRKG1, UniProt P21136)

Organism: Bos taurus
EC: 2.7.11.12

Function:
Serine/threonine protein kinase that acts as key mediator of the nitric oxide (NO)/cGMP signaling pathway. GMP binding activates PRKG1, which phosphorylates serines and threonines on many cellular proteins. Numerous protein targets for PRKG1 phosphorylation are implicated in modulating cellular calcium, but the contribution of each of these targets may vary substantially among cell types. Proteins that are phosphorylated by PRKG1 regulate platelet activation and adhesion, smooth muscle contraction, cardiac function, gene expression, feedback of the NO-signaling pathway, and other processes involved in several aspects of the CNS like axon guidance, hippocampal and cerebellar learning, circadian rhythm and nociception. Smooth muscle relaxation is mediated through lowering of intracellular free calcium, by desensitization of contractile proteins to calcium, and by decrease in the contractile state of smooth muscle or in platelet activation. Regulates intracellular calcium levels via several pathways: phosphorylates MRVI1/IRAG and inhibits IP3-induced Ca(2+) release from intracellular stores, phosphorylation of KCNMA1 (BKCa) channels decreases intracellular Ca(2+) levels, which leads to increased opening of this channel. PRKG1 phosphorylates the canonical transient receptor potential channel (TRPC) family which inactivates the associated inward calcium current. Another mode of action of NO/cGMP/PKGI signaling involves PKGI-mediated inactivation of the Ras homolog gene family member A (RhoA). Phosphorylation of RHOA by PRKG1 blocks the action of this protein in myriad processes: regulation of RHOA translocation; decreasing contraction; controlling vesicle trafficking, reduction of myosin light chain phosphorylation resulting in vasorelaxation. Activation of PRKG1 by NO signaling alters also gene expression in a number of tissues. In smooth muscle cells, increased cGMP and PRKG1 activity influence expression of smooth muscle-specific contractile proteins, levels of proteins in the NO/cGMP signaling pathway, down-regulation of the matrix proteins osteopontin and thrombospondin-1 to limit smooth muscle cell migration and phenotype. Regulates vasodilator-stimulated phosphoprotein (VASP) functions in platelets and smooth muscle (By similarity).

Regulation:
Cyclic GMP activates (+) cGMP-dependent protein kinase
cGMP-dependent protein kinase inhibits (-) Potassium voltage-gated channel, KQT-like subfamily